Organism: Thermocrinis minervae. Proteins placed by automatic annotation (unreviewed entries).

Sub-pathway: pyridoxine 5'-phosphate from D-erythrose 4-phosphate
Step 5 of 5: pyridoxine 5'-phosphate synthase (EC 2.6.99.2). Genes: pdxJ (SAMN05444391_0907, A0A1M6S727)
  3-amino-2-oxopropyl phosphate + 1-deoxy-D-xylulose 5-phosphate = pyridoxine 5'-phosphate + phosphate + 2 H2O + H(+) [RHEA:15265]

Pathway: pyridoxine 5'-phosphate biosynthesis (cofactor biosynthesis) in Thermocrinis minervae.
